Bacteriochlorophyll biosynthesis in Albimonas pacifica

Class: Porphyrin-containing compound metabolism. Proteins placed by automatic annotation (unreviewed entries).

Member: magnesium chelatase (EC 6.6.1.1). Genes: SAMN05216258_102127 (A0A1I3CPY7)
  protoporphyrin IX + Mg(2+) + ATP + H2O = Mg-protoporphyrin IX + ADP + phosphate + 3 H(+) [RHEA:13961]
Other members. Genes: SAMN05216258_10296 (A0A1I3CMN4), SAMN05216258_10297 (A0A1I3CN87)
